Protein homeostasis > protein quality control > ER Quality Control (ERQC) machinery > BiP chaperone system > co-chaperone (ERdj3a)
Carpinus fangiana, MapMan bin assignment (PLAZA 5.0)

Identifier: 19.1.1.2.2
Parent bin: Protein homeostasis > protein quality control > ER Quality Control (ERQC) machinery > BiP chaperone system

Genes assigned to this bin (1):
- Cfa017174
